Organism: Mus musculus
Source: Rat Genome Database disease ontology annotations
Evidence codes: ISO sequence orthology

Genes annotated directly (1):
- Hcn4 (hyperpolarization-activated, cyclic nucleotide-gated K+ 4): ISO from CTD; ISO from OMIM; ISO from ClinVar PMID:15123648

Disease: Sick Sinus Syndrome 2, Autosomal Dominant
Identifier: DOID:9003749
Synonyms: atrial fibrillation with bradyarrhythmia; sick sinus syndrome 2; SICK SINUS SYNDROME 2 WITH OR WITHOUT CARDIAC NONCOMPACTION AND/OR ASCENDING AORTA DILATION; Sinus Bradycardia Syndrome, Familial, Autosomal Dominant; Sinus Node Disease, Familial, Autosomal Dominant; SSS2
Parent terms: is a sick sinus syndrome
